Cell wall organisation > hemicellulose > xylan > biosynthesis > xylosyltransferase activities > xylan beta-1,2-xylosyltransferase
Zoysia japonica ssp. nagirizaki, MapMan bin assignment (PLAZA 5.0)

Identifier: 21.2.2.1.3.4
Parent bin: Cell wall organisation > hemicellulose > xylan > biosynthesis > xylosyltransferase activities

Genes assigned to this bin (2):
- Zjn_sc00017.1.g06360.1.sm.mk
- Zjn_sc00085.1.g00720.1.am.mkhc
